# RNA degradation - Paenibacillus barcinonensis
KEGG pathway pbac03018
Organism: Paenibacillus barcinonensis (Prokaryotes > Bacteria > Bacilli > Paenibacillus)
Genes are placed on KEGG's reference pathway by orthology. The organism may not use every step.
Class: Genetic Information Processing > Folding, sorting and degradation

The correct processing, quality control and turnover of cellular RNA molecules are critical to many aspects in the expression of genetic information. In eukaryotes, two major pathways of mRNA decay exist and both pathways are initiated by poly(A) shortening of the mRNA. In the 5' to 3' pathway, this is followed by decapping which then permits the 5' to 3' exonucleolytic degradation of transcripts. In the 3' to 5' pathway, the exosome, a large multisubunit complex, plays a key role. The exosome exists in archaeal cells, too. In bacteria, endoribonuclease E, a key enzyme involved in RNA decay and processing, organizes a protein complex called degradosome. RNase E or R interacts with the phosphate-dependent exoribonuclease polynucleotide phosphorylase, DEAD-box helicases, and additional factors in the RNA-degrading complex.

## Genes
  HUB98_00625: ribonuclease J [K12574; EC 3.1.-.-]
  HUB98_01030: DEAD/DEAH box helicase [K11927; EC 5.6.2.7]
  hfq (HUB98_04140): RNA chaperone Hfq [K03666]
  dnaK (HUB98_08570): molecular chaperone DnaK [K04043]
  HUB98_09920: Hsp70 family protein [K04043]
  ppk1 (HUB98_11770): polyphosphate kinase 1 [K00937; EC 2.7.4.1]
  HUB98_14810: DEAD/DEAH box helicase [K05592; EC 5.6.2.7]
  HUB98_16305: DEAD/DEAH box helicase [K05592; EC 5.6.2.7]
  rho (HUB98_17690): transcription termination factor Rho [K03628]
  eno (HUB98_17995): phosphopyruvate hydratase [K01689; EC 4.2.1.11]
  rnr (HUB98_18005): ribonuclease R [K12573; EC 3.1.13.1]
  groL (HUB98_23385): chaperonin GroEL [K04077; EC 5.6.1.7]
  recQ (HUB98_24135): DNA helicase RecQ [K03654; EC 5.6.2.4]
  pfkA (HUB98_27065): 6-phosphofructokinase [K00850; EC 2.7.1.11]
  HUB98_27085: DEAD/DEAH box helicase [K05592; EC 5.6.2.7]
  pnp (HUB98_28230): polyribonucleotide nucleotidyltransferase [K00962; EC 2.7.7.8]
  HUB98_28270: ribonuclease J [K12574; EC 3.1.-.-]
  rny (HUB98_28355): ribonuclease Y [K18682; EC 3.1.-.-]
